# Tcirg1
Organism: Mus musculus (translated from human by orthology)
Evidence: text mining, prediction, high-throughput screens or automatic expansion of pathway diagrams; not curated as such by hand
Identifier: A0A494B9E3

Text-mined or predicted regulation:
Atf6 (Cyclic AMP-dependent transcription factor ATF-6 alpha) induces transcription of Tcirg1 [ExTRI; PMID 22102412]
Elf4 (ETS-related transcription factor Elf-4) induces transcription of Tcirg1 [ExTRI; PMID 20498758]
Hif1a (Hypoxia-inducible factor 1-alpha) induces transcription of Tcirg1 [ExTRI; PMID 10590062]
Nfkb1 (Nuclear factor NF-kappa-B p105 subunit) induces transcription of Tcirg1 [ExTRI; PMID 11160296]
Transcription factors without a cited paper, each regulates transcription of Tcirg1: Egr1, Fos, Foxa1, Gata3, Stat1, Znf263 [PAZAR, DoRothEA confidence D]; Esr1 [HOCOMOCO, JASPAR, PAZAR, DoRothEA confidence C]; Hnf4a, Tfap2c [HOCOMOCO, PAZAR, DoRothEA confidence C]; Irf2, Mbd3, Srebf1, Srebf2 [ReMap, DoRothEA confidence D]; Spi1 [ARACNe-GTEx, PAZAR, DoRothEA confidence D]; Tgif2 [ARACNe-GTEx, ReMap, DoRothEA confidence C]